MapMan bin: Protein homeostasis > protein quality control > ER Quality Control (ERQC) machinery > BiP chaperone system
Species: Oryza alta
Database: MapMan bin assignment (PLAZA 5.0)
Identifier: 19.1.1.2
Parent bin: Protein homeostasis > protein quality control > ER Quality Control (ERQC) machinery
Child terms with annotated genes: Protein homeostasis > protein quality control > ER Quality Control (ERQC) machinery > BiP chaperone system > ERdj3B-BiP-SDF2 chaperone complex (12); Protein homeostasis > protein quality control > ER Quality Control (ERQC) machinery > BiP chaperone system > co-chaperone (ERdj3a) (2); Protein homeostasis > protein quality control > ER Quality Control (ERQC) machinery > BiP chaperone system > co-chaperone (P58/ERdj6) (2); Protein homeostasis > protein quality control > ER Quality Control (ERQC) machinery > BiP chaperone system > co-chaperone (ERdj7) (2); Protein homeostasis > protein quality control > ER Quality Control (ERQC) machinery > BiP chaperone system > nucleotide exchange factor (Grp170) (2); Protein homeostasis > protein quality control > ER Quality Control (ERQC) machinery > BiP chaperone system > nucleotide exchange factor (Sil1) (2)

Protein homeostasis > protein quality control > ER Quality Control (ERQC) machinery > BiP chaperone system > ERdj3B-BiP-SDF2 chaperone complex (12):
GWHGAZTO032833, GWHGAZTO033049, GWHGAZTO040928, GWHGAZTO047563, GWHGAZTO048702, GWHGAZTO053536, GWHGAZTO073726, GWHGAZTO081872, GWHGAZTO082079, GWHGAZTO088882, GWHGAZTO094227, GWHGAZTO095294

Protein homeostasis > protein quality control > ER Quality Control (ERQC) machinery > BiP chaperone system > co-chaperone (ERdj3a) (2):
- GWHGAZTO001946
- GWHGAZTO023523

Protein homeostasis > protein quality control > ER Quality Control (ERQC) machinery > BiP chaperone system > co-chaperone (P58/ERdj6) (2):
- GWHGAZTO007212
- GWHGAZTO059517

Protein homeostasis > protein quality control > ER Quality Control (ERQC) machinery > BiP chaperone system > co-chaperone (ERdj7) (2):
- GWHGAZTO002833
- GWHGAZTO055203

Protein homeostasis > protein quality control > ER Quality Control (ERQC) machinery > BiP chaperone system > nucleotide exchange factor (Grp170) (2):
GWHGAZTO020387 GWHGAZTO072029

Protein homeostasis > protein quality control > ER Quality Control (ERQC) machinery > BiP chaperone system > nucleotide exchange factor (Sil1) (2):
GWHGAZTO098659, GWHGAZTO052252
